EMBL GEMs Thermobispora bispora DSM 43833: Glucan Metabolism
Organism: Thermobispora bispora DSM 43833
3 reactions and 1 gene.
The model file names no subsystems; reactions are grouped by the subsystem or pathway that their identifiers have in BiGG, VMH, KEGG or MetaCyc, so a group may be only a fragment of its pathway.

- 249 H2O + Beta-1,3/1,4-glucan (Barley, n=1500, Glc beta1->3,4 Glc) → 250 Beta-1,3/1,4-glucan (Barley, n=6, Glc beta1->3,4 Glc) in the extracellular space. Glucan hydrolysis by beta-1,4- and beta-1,3 glucosidase, encoded by WP_083785323.1.
- 309 H2O + Beta-1,3/1,4-glucan (Barley, n=1500, Glc beta1->3,4 Glc) → 180 Beta-1,3/1,4-glucan (Barley, n=4, Glc beta1->3,4 Glc) + 130 Beta-1,3/1,4-glucan (Barley, n=6, Glc beta1->3,4 Glc) in the extracellular space. Glucan hydrolysis by beta-1,4- and beta-1,3 glucosidase, encoded by WP_083785323.1.
- 374 H2O + Beta-1,3/1,4-glucan (Barley, n=1500, Glc beta1->3,4 Glc) → 375 Beta-1,3/1,4-glucan (Barley, n=4, Glc beta1->3,4 Glc) in the extracellular space. Glucan hydrolysis by beta-1,4- and beta-1,3 glucosidase, encoded by WP_083785323.1.